Nicotinate and nicotinamide metabolism - Gimesia aquarii
KEGG pathway gaw00760
Organism: Gimesia aquarii (Prokaryotes > Bacteria > Planctomycetota > Gimesia)
The steps and any description are KEGG's general ones. This genome's genes are matched to them by orthology.
Only part of this genome's gene assignments is listed here.
Class: Metabolism > Metabolism of cofactors and vitamins

[NAD biosynthesis, aspartate => quinolinate => NAD (module M00115, complete in this genome)]
1. L-Aspartate => Iminoaspartate. L-Aspartate + Oxygen <=> Iminoaspartate + Hydrogen peroxide (R00481, EC 1.4.3.16). Catalysed by L-aspartate oxidase: nadB (V144x_04610).
2. Iminoaspartate => Quinolinate. Quinolinate + 2 H2O + Orthophosphate <=> Iminoaspartate + Glycerone phosphate (R04292, EC 2.5.1.72). Catalysed by quinolinate synthase: nadA (V144x_29750).
3. Quinolinate => Nicotinate D-ribonucleotide. Nicotinate D-ribonucleotide + Diphosphate + CO2 <=> Quinolinate + 5-Phospho-alpha-D-ribose 1-diphosphate (R03348, EC 2.4.2.19). Catalysed by nicotinate-nucleotide pyrophosphorylase (carboxylating): nadC (V144x_51310).
4. Nicotinate D-ribonucleotide <=> Deamino-NAD+. ATP + Nicotinate D-ribonucleotide <=> Diphosphate + Deamino-NAD+ (R03005, EC 2.7.7.18). Catalysed by nicotinate-nucleotide adenylyltransferase: nadD (V144x_16590).
5. Deamino-NAD+ => NAD+. ATP + Deamino-NAD+ + Ammonia <=> AMP + Diphosphate + NAD+ (R00189, EC 6.3.1.5). Catalysed by NAD+ synthase: nadE_1 (V144x_14500). Alternatively: ATP + Deamino-NAD+ + L-Glutamine + H2O <=> AMP + Diphosphate + NAD+ + L-Glutamate (R00257, EC 6.3.5.1). Catalysed by NAD+ synthase (glutamine-hydrolysing): nadE_2 (V144x_19230), nadE_3 (V144x_53350).

[Further reactions]
  Nicotinate D-ribonucleotide <=> Nicotinate. Nicotinate D-ribonucleotide + Diphosphate + ADP + Orthophosphate <=> Nicotinate + 5-Phospho-alpha-D-ribose 1-diphosphate + ATP + H2O + H+ (R01724, EC 6.3.4.21). Catalysed by nicotinate phosphoribosyltransferase: pncB2 (V144x_19220).
  Nicotinate D-ribonucleotide => Nicotinate D-ribonucleoside. Nicotinate D-ribonucleotide + H2O <=> Nicotinate D-ribonucleoside + Orthophosphate (R03346, EC 3.1.3.5). Catalysed by 5'-nucleotidase: nagD (V144x_20400); 5'/3'-nucleotidase: surE (V144x_21350).
  Nicotinate D-ribonucleoside <=> Nicotinate. Nicotinate D-ribonucleoside + Orthophosphate <=> Nicotinate + alpha-D-Ribose 1-phosphate + H+ (R02295, EC 2.4.2.1). Catalysed by purine-nucleoside phosphorylase: punA (V144x_39810).
  Deamino-NAD+ => Nicotinate D-ribonucleotide. Deamino-NAD+ + H2O <=> AMP + Nicotinate D-ribonucleotide (R03004, EC 3.6.1.9). Catalysed by nucleoside triphosphate diphosphatase: mazG (V144x_07520).
  NAD+ => Nicotinamide D-ribonucleotide. NAD+ + H2O <=> AMP + Nicotinamide D-ribonucleotide (R00103, EC 3.6.1.9). Catalysed by nucleoside triphosphate diphosphatase: mazG.
  Nicotinamide D-ribonucleotide <=> NAD+. ATP + Nicotinamide D-ribonucleotide <=> Diphosphate + NAD+ (R00137, EC 2.7.7.18). Catalysed by nicotinate-nucleotide adenylyltransferase: nadD.
  NAD+ => NADP+. ATP + NAD+ <=> ADP + NADP+ (R00104, EC 2.7.1.23). Catalysed by NAD+ kinase: ppnK (V144x_30180).
  NAD+ <=> NADP+. NADPH + NAD+ <=> NADP+ + NADH (R00112, EC 1.6.1.1). Catalysed by NAD(P) transhydrogenase: sthA_1 (V144x_11180), sthA_2 (V144x_45650).
  Nicotinamide D-ribonucleotide => Nicotinate D-ribonucleotide. Nicotinamide D-ribonucleotide + H2O <=> Nicotinate D-ribonucleotide + Ammonia (R02322, EC 3.5.1.42). Catalysed by nicotinamide-nucleotide amidase: pncC (V144x_53380).
  Nicotinamide D-ribonucleotide => Nicotinamide-beta-riboside. Nicotinamide D-ribonucleotide + H2O <=> Nicotinamide-beta-riboside + Orthophosphate (R02323, EC 3.1.3.5). Catalysed by 5'-nucleotidase: nagD; 5'/3'-nucleotidase: surE.
  Nicotinamide-beta-riboside <=> Nicotinamide. Nicotinamide-beta-riboside + Orthophosphate <=> Nicotinamide + alpha-D-Ribose 1-phosphate (R02294, EC 2.4.2.1). Catalysed by purine-nucleoside phosphorylase: punA.

[Modules complete in this genome]
  NAD biosynthesis, aspartate => quinolinate => NAD (M00115)
